Regulon: augustus_masked-scaffold02383-abinit-gene-0.6 targets (part 8 of 9)
Species: Castanea mollissima
Database: PlantRegMap

Genes with the motif in their promoter, continued:
maker-scaffold04988-snap-gene-0.22, maker-scaffold00033-snap-gene-0.24, g21429, maker-scaffold03592-snap-gene-0.25, augustus_masked-scaffold15251-abinit-gene-0.0, g35024, g38881, maker-scaffold08126-augustus-gene-0.7, g64559, maker-scaffold03512-snap-gene-0.19, g13711, maker-scaffold09896-snap-gene-0.11, g61202, snap_masked-scaffold05318-abinit-gene-0.14, g16881, g37023, g45521, maker-scaffold36723-snap-gene-0.2, g10472, snap_masked-scaffold02226-abinit-gene-0.14, g10367, g30672, g60479, maker-scaffold06569-augustus-gene-0.19, g75465,
g52532, g39632, maker-scaffold02133-augustus-gene-0.27, g16025, g61554, g31260, g45220, maker-scaffold00022-snap-gene-1.38, g16000, augustus_masked-scaffold00087-abinit-gene-1.6, maker-scaffold02108-augustus-gene-0.17, maker-scaffold01372-augustus-gene-0.34, augustus_masked-scaffold06275-abinit-gene-0.1, g29230, g1159, g38941, maker-scaffold09123-snap-gene-0.17, g15406, maker-scaffold10731-augustus-gene-0.8, g59180, g39026, augustus_masked-scaffold01706-abinit-gene-0.1, g18102, g1629, g10089,
augustus_masked-scaffold07856-abinit-gene-0.2, snap_masked-scaffold07419-abinit-gene-0.8, maker-scaffold01353-augustus-gene-0.38, g329, g71540, maker-scaffold02241-augustus-gene-0.25, g4207, g5948, maker-scaffold08824-augustus-gene-0.8, g31097, maker-scaffold04746-snap-gene-0.20, g39711, maker-scaffold06646-snap-gene-0.13, g47993, augustus_masked-scaffold14621-abinit-gene-0.2, augustus_masked-scaffold04503-abinit-gene-0.0, maker-scaffold06955-snap-gene-0.12, maker-scaffold04604-snap-gene-0.22, maker-scaffold12584-augustus-gene-0.4, maker-scaffold08092-snap-gene-0.18, snap_masked-scaffold04062-abinit-gene-0.11, g10969, snap_masked-scaffold17673-abinit-gene-0.3, g66026, augustus_masked-scaffold03265-abinit-gene-0.0,
g33420, augustus_masked-scaffold17875-abinit-gene-0.0, snap_masked-scaffold15691-abinit-gene-0.1, g2204, g66047, g65200, augustus_masked-scaffold03840-abinit-gene-0.0, maker-scaffold04522-snap-gene-0.24, maker-scaffold05381-snap-gene-0.15, g13289, maker-scaffold00819-augustus-gene-0.44, maker-scaffold06264-snap-gene-0.15, maker-scaffold00396-augustus-gene-0.30, g77706, g68522, maker-scaffold22128-snap-gene-0.3, g9907, augustus_masked-scaffold00062-abinit-gene-0.1, snap_masked-scaffold21303-abinit-gene-0.0, g12083, g35601, maker-scaffold04072-augustus-gene-0.15, augustus_masked-scaffold26813-abinit-gene-0.0, augustus_masked-scaffold08111-abinit-gene-0.3, maker-scaffold02839-snap-gene-0.21,
g8509, g21005, g23423, g65764, augustus_masked-scaffold07558-abinit-gene-0.1, g8250, maker-scaffold06674-augustus-gene-0.15, augustus_masked-scaffold09283-abinit-gene-0.2, g65335, g34989, maker-scaffold13182-augustus-gene-0.5, g15735, g3109, g54622, maker-scaffold05416-augustus-gene-0.15, augustus_masked-scaffold27057-abinit-gene-0.0, g7032, g31234, maker-scaffold07478-augustus-gene-0.12, g57760, maker-scaffold03626-augustus-gene-0.22, maker-scaffold00181-snap-gene-0.42, g61404, augustus_masked-scaffold30859-abinit-gene-0.0, augustus_masked-scaffold05795-abinit-gene-0.0,
g69617, g42409, augustus_masked-scaffold02068-abinit-gene-0.0, maker-scaffold06102-snap-gene-0.14, g17546, g23631, maker-scaffold01271-snap-gene-0.47, maker-scaffold23856-snap-gene-0.3, g968, g6639, maker-scaffold03742-snap-gene-0.22, g3057, g50751, g16217, g38190, maker-scaffold02725-augustus-gene-0.27, maker-scaffold01795-snap-gene-0.38, g63127, augustus_masked-scaffold02507-abinit-gene-0.5, maker-scaffold02956-snap-gene-0.16, augustus_masked-scaffold10057-abinit-gene-0.3, g21250, g37963, snap_masked-scaffold00568-abinit-gene-1.8, g45106,
g45956, maker-scaffold04961-augustus-gene-0.18, g9801, maker-scaffold08924-snap-gene-0.10, g24579, g38477, maker-scaffold13565-augustus-gene-0.5, g56389, maker-scaffold04341-snap-gene-0.20, maker-scaffold01584-augustus-gene-0.28, g33037, g64006, augustus_masked-scaffold01223-abinit-gene-0.6, maker-scaffold00664-augustus-gene-0.28, g46220, g23901, augustus_masked-scaffold00840-abinit-gene-0.6, g20814, maker-scaffold14507-augustus-gene-0.7, g53290, g32765, g56356, maker-scaffold01903-augustus-gene-0.23, g64461, g51418,
g22568, g30137, maker-scaffold00856-augustus-gene-0.31, g50452, g33517, g24812, augustus_masked-scaffold03993-abinit-gene-0.0, g46213, maker-scaffold01351-snap-gene-0.33, maker-scaffold02129-augustus-gene-0.20, g13973, g54667, snap_masked-scaffold00306-abinit-gene-1.5, snap_masked-scaffold08182-abinit-gene-0.12, maker-scaffold00521-augustus-gene-0.34, g13301, maker-scaffold02845-snap-gene-0.32, g24282, maker-scaffold06363-snap-gene-0.17, g44803, g12995, g32121, g53446, g20834, g28026,
g18640, g28669, g25878, g67971, snap_masked-scaffold00553-abinit-gene-1.6, snap_masked-scaffold00925-abinit-gene-0.17, g62141, g42577, g12022, augustus_masked-scaffold05238-abinit-gene-0.3, maker-scaffold02434-snap-gene-0.29, maker-scaffold00059-augustus-gene-1.42, g49447, g258, maker-scaffold00800-snap-gene-0.42, snap_masked-scaffold02488-abinit-gene-0.27, g1172, maker-scaffold00110-augustus-gene-1.44, g57834, g71853, g46112, g20996, maker-scaffold17145-snap-gene-0.6, g74353, snap_masked-scaffold03714-abinit-gene-0.11,
g33147, g77886, g11339, g52620, g52481, g38287, g39892, g23725, augustus_masked-scaffold09941-abinit-gene-0.0, g76483, g40263, maker-scaffold08836-augustus-gene-0.10, g49599, g38710, maker-scaffold03648-augustus-gene-0.15, maker-scaffold04917-augustus-gene-0.7, g58579, g10170, g58376, augustus_masked-scaffold01065-abinit-gene-0.12, g40516, g64695, g70714, g55351, g63493,
maker-scaffold06262-snap-gene-0.16, g46705, g33820, maker-scaffold03527-snap-gene-0.23, augustus_masked-scaffold02416-abinit-gene-0.6, g47266, g51263, g3762, g33883, g43886, g62301, maker-scaffold03641-augustus-gene-0.10, augustus_masked-scaffold00429-abinit-gene-1.6, g26085, g45495, g22045, g32013, augustus_masked-scaffold02615-abinit-gene-0.9, g74284, maker-scaffold08571-augustus-gene-0.16, maker-scaffold03013-snap-gene-0.22, maker-scaffold05758-augustus-gene-0.14, maker-scaffold06676-augustus-gene-0.9, g7063, g27357,
g54194, g5550, maker-scaffold02093-augustus-gene-0.36, g35832, g47522, g1966, g11789, g79371, g64726, g18791, maker-scaffold06225-snap-gene-0.17, augustus_masked-scaffold00457-abinit-gene-0.4, g50779, g64181, maker-scaffold09105-augustus-gene-0.4, g58725, g48277, g2051, g40279, maker-scaffold00770-snap-gene-0.47, maker-scaffold13358-snap-gene-0.3, maker-scaffold04300-snap-gene-0.27, maker-scaffold00688-snap-gene-0.39, g43157, maker-scaffold02346-snap-gene-0.21,
maker-scaffold00414-snap-gene-0.36, maker-scaffold00384-snap-gene-0.38, g43767, augustus_masked-scaffold02866-abinit-gene-0.4, g56250, g40151, augustus_masked-scaffold02758-abinit-gene-0.3, g9527, g37351, g12035, g37766, g4692, g55571, augustus_masked-scaffold05385-abinit-gene-0.4, g51596, g20139, g56585, augustus_masked-scaffold02923-abinit-gene-0.10, g69673, g45172, maker-scaffold08516-augustus-gene-0.10, g17237, g52816, augustus_masked-scaffold00073-abinit-gene-0.8, g21783,
g41862, g2846, g56672, g64822, augustus_masked-scaffold09971-abinit-gene-0.0, augustus_masked-scaffold05673-abinit-gene-0.0, maker-scaffold18366-augustus-gene-0.2, g71146, g53957, g41927, maker-scaffold03659-augustus-gene-0.18, g26754, g50268, maker-scaffold03430-snap-gene-0.36, g58940, g9569, snap_masked-scaffold09324-abinit-gene-0.6, g20468, g35, g22856, g37434, g53105, g48739, g2911, g39408,
g53227, g26436, g50428, g64875, augustus_masked-scaffold09306-abinit-gene-0.0, g8898, maker-scaffold02621-augustus-gene-0.19, maker-scaffold10102-snap-gene-0.9, maker-scaffold03524-augustus-gene-0.25, maker-scaffold13459-augustus-gene-0.7, g36608, maker-scaffold01669-snap-gene-0.28, g59548, g56821, g9657, maker-scaffold03477-snap-gene-0.15, g32494, augustus_masked-scaffold01233-abinit-gene-0.6, g53336, augustus_masked-scaffold05288-abinit-gene-0.0, g21582, g66307, g26590, maker-scaffold07015-snap-gene-0.14, augustus_masked-scaffold04783-abinit-gene-0.0,
g61997, maker-scaffold02535-snap-gene-0.28, maker-scaffold00316-snap-gene-1.18, g35213, g72268, g23734, g66975, g13821, maker-scaffold00203-augustus-gene-1.15, g2528, g56229, maker-scaffold00721-snap-gene-0.26, maker-scaffold11450-snap-gene-0.6, snap_masked-scaffold00133-abinit-gene-0.18, g70079, g71037, g51288, g56952, g41446, maker-scaffold16216-snap-gene-0.9, augustus_masked-scaffold00819-abinit-gene-0.11, maker-scaffold03378-augustus-gene-0.26, g41679, maker-scaffold02331-snap-gene-0.37, g17409,
g31256, maker-scaffold01537-augustus-gene-0.26, maker-scaffold01349-augustus-gene-0.36, maker-scaffold01341-snap-gene-0.49, augustus_masked-scaffold00829-abinit-gene-0.7, g12481, g34261, g59496, g50429, g41547, g71650, augustus_masked-scaffold22749-abinit-gene-0.1, maker-scaffold01859-augustus-gene-0.27, g8287, maker-scaffold04132-augustus-gene-0.10, g11470, g56143, snap_masked-scaffold10639-abinit-gene-0.4, g38893, g56192, g69333, g62919, augustus_masked-scaffold02749-abinit-gene-0.4, g18109, maker-scaffold02033-snap-gene-0.29,
g70257, g67816, g29376, g27845, g19466, maker-scaffold06377-snap-gene-0.15, g13720, maker-scaffold00608-augustus-gene-0.31, snap_masked-scaffold01010-abinit-gene-0.27, g27869, g26861, g2526, g20706, g25220, g50196, g15204, g42658, maker-scaffold25011-snap-gene-0.3, g63399, g31732, g18752, maker-scaffold08545-snap-gene-0.13, g46090, g3635, g67915,
maker-scaffold06179-snap-gene-0.12, g8953, maker-scaffold00280-augustus-gene-0.27, augustus_masked-scaffold01500-abinit-gene-0.3, g64066, g54906, g51638, g53362, g70334, g4233, g52920, g38816, g64046, augustus_masked-scaffold15302-abinit-gene-0.0, g181, maker-scaffold01526-snap-gene-0.29, g37926, maker-scaffold19319-augustus-gene-0.2, g43939, augustus_masked-scaffold06608-abinit-gene-0.1, maker-scaffold17157-snap-gene-0.6, snap_masked-scaffold22763-abinit-gene-0.1, augustus_masked-scaffold12254-abinit-gene-0.0, g45562, g29666,
augustus_masked-scaffold12998-abinit-gene-0.3, g36165, g46166, g63378, g23862, g14550, g45725, maker-scaffold08956-snap-gene-0.18, g75265, g16911, g53230, g59400, g63735, g683, augustus_masked-scaffold06700-abinit-gene-0.1, g28996, g7692, g7170, maker-scaffold03372-snap-gene-0.29, g26772, g22088, g69429, maker-scaffold01427-snap-gene-0.30, maker-scaffold06450-augustus-gene-0.17, augustus_masked-scaffold00580-abinit-gene-1.0,
maker-scaffold06062-augustus-gene-0.7, g31235, g7073, g20087, maker-scaffold03517-snap-gene-0.28, g18468, g37608, maker-scaffold05658-augustus-gene-0.11, maker-scaffold02669-snap-gene-0.32, g48287, g6788, g5105, g38631, maker-scaffold09316-snap-gene-0.10, g11604, g42859, g65436, g8726, g3470, maker-scaffold28330-snap-gene-0.3, g76497, maker-scaffold01535-snap-gene-0.30, maker-scaffold08837-augustus-gene-0.11, g28100, g16120,
g57802, g19389, g2417, g4884, g9099, g7385, g63022, g29044, g27035, g74824, augustus_masked-scaffold20119-abinit-gene-0.0, g1042, g30618, g46590, g55258, g54189, g12584, g3645, g37030, maker-scaffold01244-augustus-gene-0.40, g9066, g42754, maker-scaffold11030-augustus-gene-0.7, g18029, maker-scaffold10700-augustus-gene-0.4,
augustus_masked-scaffold36235-abinit-gene-0.0, g35526, maker-scaffold00871-augustus-gene-0.32, g40625, g6026, g20805, maker-scaffold01854-augustus-gene-0.28, g22391, g63892, g43420, g38608, augustus_masked-scaffold01697-abinit-gene-0.5, g49506, maker-scaffold00015-snap-gene-0.36, g45055, maker-scaffold01691-augustus-gene-0.14, g59399, g21173, maker-scaffold10585-snap-gene-0.8, maker-scaffold09701-snap-gene-0.6, g19989, maker-scaffold02920-augustus-gene-0.17, g11967, maker-scaffold13770-augustus-gene-0.5, g15635,
g67984, maker-scaffold21542-snap-gene-0.3, g44167, g43570, maker-scaffold00305-augustus-gene-1.15, maker-scaffold01642-snap-gene-0.40, g4287, augustus_masked-scaffold01136-abinit-gene-0.9, snap_masked-scaffold28048-abinit-gene-0.0, g52546, augustus_masked-scaffold16503-abinit-gene-0.2, g12357, maker-scaffold00188-snap-gene-0.46, g39509, g34675, g44316, g67409, g63226, g32719, g33772, g33896, g10075, maker-scaffold04398-snap-gene-0.22, g7317, g23126,
maker-scaffold08124-snap-gene-0.13, g37849, g47130, augustus_masked-scaffold01593-abinit-gene-0.1, augustus_masked-scaffold26023-abinit-gene-0.0, maker-scaffold09524-augustus-gene-0.4, maker-scaffold00229-snap-gene-1.27, g53798, augustus_masked-scaffold03713-abinit-gene-0.3, g13135, g21473, maker-scaffold05695-snap-gene-0.5, augustus_masked-scaffold01196-abinit-gene-0.0, g53513, maker-scaffold07668-augustus-gene-0.10, augustus_masked-scaffold05384-abinit-gene-0.0, g40640, g44685, g59900, g41289, g55389, g7585, augustus_masked-scaffold01241-abinit-gene-0.12, g61665, g73324,
g58017, g51126, g41631, g26656, g12665, maker-scaffold01601-augustus-gene-0.33, maker-scaffold06042-snap-gene-0.11, maker-scaffold01157-snap-gene-0.41, g15040, g36989, g6609, g68301, maker-scaffold20458-snap-gene-0.5, g13839, g42380, g37228, augustus_masked-scaffold11230-abinit-gene-0.5, g15519, g26709, g24705, g32746, g35791, g29770, g31649, g6689,
g15976, g7325, g20281, maker-scaffold12961-snap-gene-0.4, maker-scaffold03160-augustus-gene-0.23, maker-scaffold00681-snap-gene-0.21, g36830, g336, g35333, maker-scaffold03073-snap-gene-0.22, g43106, maker-scaffold16039-snap-gene-0.5, maker-scaffold00017-snap-gene-1.65, g54643, g78780, maker-scaffold00110-augustus-gene-1.43, g40343, g33801, augustus_masked-scaffold12229-abinit-gene-0.2, g20182, maker-scaffold00773-snap-gene-0.34, maker-scaffold05193-snap-gene-0.25, maker-scaffold03849-augustus-gene-0.20, maker-scaffold00193-snap-gene-1.27, g22796,
g26171, maker-scaffold01663-augustus-gene-0.29, g48442, g9373, g67661, g47647, maker-scaffold05713-augustus-gene-0.13, g7921, maker-scaffold33868-snap-gene-0.3, g7774, augustus_masked-scaffold20369-abinit-gene-0.1, g18594, g14231, g28228, g56578, g15737, g6256, g23649, maker-scaffold04295-snap-gene-0.19, g49280, augustus_masked-scaffold07197-abinit-gene-0.1, g73192, g59576, g48128, g16913,
g5954, g33989, g21390, g10071, g38829, g41443, g63028, augustus_masked-scaffold03454-abinit-gene-0.5, g4958, g64496, g64960, g22562, g70759, g10843, g61142, g39645, g2316, augustus_masked-scaffold12284-abinit-gene-0.0, g42274, g33520, g26205, g55135, augustus_masked-scaffold01149-abinit-gene-0.11, g2511, augustus_masked-scaffold03821-abinit-gene-0.4,
g21824, g46130, g49910, g68099, g8182, g13643, maker-scaffold10196-augustus-gene-0.14, maker-scaffold02192-snap-gene-0.31, g39845, g50139, g10198, g74170, g69302, g17823, g66278, g27038, maker-scaffold11746-augustus-gene-0.6, g46369, maker-scaffold08468-augustus-gene-0.14, g40678, maker-scaffold13215-snap-gene-0.8, g63040, maker-scaffold01405-snap-gene-0.33, g60941, maker-scaffold05975-augustus-gene-0.13,
g71427, maker-scaffold01269-augustus-gene-0.40, snap_masked-scaffold11070-abinit-gene-0.2, g3950, snap_masked-scaffold00092-abinit-gene-0.28, g22963, maker-scaffold06194-snap-gene-0.15, g77785, augustus_masked-scaffold00340-abinit-gene-0.14, augustus_masked-scaffold32820-abinit-gene-0.0, maker-scaffold01789-snap-gene-0.37, maker-scaffold00220-snap-gene-0.26, g12036, maker-scaffold00409-augustus-gene-0.37, maker-scaffold03669-augustus-gene-0.21, g36341, g36767, g49400, g3283, augustus_masked-scaffold00204-abinit-gene-0.6, g16206, g56637, g36616, g3908, g22411,
maker-scaffold07049-snap-gene-0.16, maker-scaffold23384-augustus-gene-0.3, snap_masked-scaffold09519-abinit-gene-0.5, g76701, g34655, snap_masked-scaffold01047-abinit-gene-0.17, g70383, g39983, maker-scaffold08506-snap-gene-0.9, maker-scaffold10619-snap-gene-0.11, g65596, g932, maker-scaffold02707-augustus-gene-0.24, g45383, g18803, g8695, g63876, g51225, snap_masked-scaffold02929-abinit-gene-0.14, g13517, maker-scaffold02059-snap-gene-0.44, g9218, g19374, g19263, g12256,
g68632, maker-scaffold02330-augustus-gene-0.13, g45352, g15251, augustus_masked-scaffold00042-abinit-gene-0.11, g23562, g37839, maker-scaffold03891-augustus-gene-0.20, g5796, g34490, augustus_masked-scaffold06460-abinit-gene-0.2, g67962, g52488, maker-scaffold00457-snap-gene-0.26, g21958, maker-scaffold03323-snap-gene-0.26, g39722, g12021, augustus_masked-scaffold02657-abinit-gene-0.6, g52942, g4488, g5177, maker-scaffold02326-snap-gene-0.23, g51953, maker-scaffold10344-augustus-gene-0.7,
maker-scaffold03580-snap-gene-0.26, g32287, maker-scaffold01523-snap-gene-0.21, g39902, g6662, g42144, maker-scaffold03068-augustus-gene-0.10, g7983, maker-scaffold00310-snap-gene-0.47, augustus_masked-scaffold01417-abinit-gene-0.5, maker-scaffold06953-augustus-gene-0.14, augustus_masked-scaffold00361-abinit-gene-0.4, g10447, maker-scaffold12678-snap-gene-0.8, augustus_masked-scaffold02691-abinit-gene-0.7, g67795, g44431, g14700, g10726, maker-scaffold03390-snap-gene-0.30, g56475, g56866, g4151, g56444, maker-scaffold01791-snap-gene-0.37,
maker-scaffold01884-snap-gene-0.32, g66201, g8366, g32322, g35600, maker-scaffold04160-snap-gene-0.14, g54310, g27390, g71859, maker-scaffold00040-augustus-gene-1.32, g66638, maker-scaffold13119-snap-gene-0.5, g77171, g18055, g19586, g44434, g732, maker-scaffold12809-augustus-gene-0.5, maker-scaffold04977-snap-gene-0.17, g44830, g41379, g51229, g27540, g76708, g40199,
g8314, g75554, g8565, snap_masked-scaffold04528-abinit-gene-0.8, maker-scaffold16194-snap-gene-0.4, g3218, maker-scaffold06400-augustus-gene-0.17, g32127, g1465, g58288, g21511, g56175, g32789, maker-scaffold00959-snap-gene-0.49, maker-scaffold20298-augustus-gene-0.4, g6058, g19367, maker-scaffold03000-augustus-gene-0.21, g37597, snap_masked-scaffold06485-abinit-gene-0.13, g44049, g20794, g75483, augustus_masked-scaffold18593-abinit-gene-0.0, g468,
maker-scaffold21715-snap-gene-0.6, g66232, g28093, maker-scaffold01296-snap-gene-0.30, g42971, g72359, g15563, maker-scaffold00098-snap-gene-0.35, g60892, g23843, g50181, maker-scaffold05682-snap-gene-0.15, g64281, g40174, augustus_masked-scaffold01244-abinit-gene-0.12, g13560, g50041, g33547, g38254, g46187, augustus_masked-scaffold07454-abinit-gene-0.8, maker-scaffold04217-snap-gene-0.24, g49300, g62319, g17761,
g20874, g27338, g26084, g51164, g4156, g63355, maker-scaffold11979-snap-gene-0.9, g16592, g32706, g33935, g29277, maker-scaffold00962-augustus-gene-0.37, augustus_masked-scaffold01349-abinit-gene-0.9, maker-scaffold06857-snap-gene-0.21, g8267, g7933, g2386, g22447, g38763, g15494, maker-scaffold14158-augustus-gene-0.2, maker-scaffold19827-snap-gene-0.2, maker-scaffold13092-augustus-gene-0.5, maker-scaffold00873-snap-gene-0.36, maker-scaffold01814-snap-gene-0.35,
g66423, maker-scaffold00595-snap-gene-0.30, g5314, maker-scaffold05041-snap-gene-0.17, g55844, augustus_masked-scaffold06009-abinit-gene-0.2, g61015, maker-scaffold01882-snap-gene-0.42, g17013, g18063, g62737, g43148, g47551, maker-scaffold00674-snap-gene-0.44, g50010, maker-scaffold22083-augustus-gene-0.4, g2373, g41874, augustus_masked-scaffold00481-abinit-gene-0.0, g7789, maker-scaffold27775-augustus-gene-0.2, g15101, g12072, g55750, augustus_masked-scaffold00078-abinit-gene-0.16,
maker-scaffold03491-augustus-gene-0.25, g68608, maker-scaffold01801-snap-gene-0.23, maker-scaffold02218-augustus-gene-0.36, g40783, maker-scaffold08386-snap-gene-0.12, maker-scaffold02323-augustus-gene-0.19, g31451, g65898, maker-scaffold04907-augustus-gene-0.11, g49526, g66583, g24780, g28304, maker-scaffold01050-augustus-gene-0.27, g47037, maker-scaffold00005-augustus-gene-0.27, g63593, g49271, g50142, g4371, g10528, g54356, g26167, augustus_masked-scaffold00769-abinit-gene-0.8,
g46672, g35533, g46246, g52195, maker-scaffold01618-snap-gene-0.43, maker-scaffold05362-augustus-gene-0.12, g12575, maker-scaffold06303-snap-gene-0.12, g23173, maker-scaffold10617-augustus-gene-0.7, g36905, g4226, snap_masked-scaffold00305-abinit-gene-0.17, augustus_masked-scaffold02291-abinit-gene-0.2, maker-scaffold12827-snap-gene-0.5, maker-scaffold07094-snap-gene-0.10, g17982, g18929, g11998, g34344, g20997, g42637, augustus_masked-scaffold22845-abinit-gene-0.0, g28939, g12167,
maker-scaffold12135-snap-gene-0.4, g49779, g44521, maker-scaffold05361-augustus-gene-0.17, g76753, maker-scaffold08708-snap-gene-0.9, g10087, g24060, g50032, g58313, g64777, g20788, g21374, g38827, maker-scaffold02402-snap-gene-0.21, g39177, g12549, snap_masked-scaffold01215-abinit-gene-0.30, g6137, maker-scaffold03101-snap-gene-0.26, g2830, g29604, g1220, augustus_masked-scaffold03279-abinit-gene-0.3, g50444,
g45809, g8999, g16857, g30443, g22379, g1145, g43850, g19175, g41594, g30290, maker-scaffold06149-snap-gene-0.29, g65912, g49258, g42147, g21096, g41311, g32428, g73643, maker-scaffold32328-snap-gene-0.3, g22344, g2979, g32917, g16816, g44369, snap_masked-scaffold04850-abinit-gene-0.13,
maker-scaffold18330-snap-gene-0.3, g46203, augustus_masked-scaffold16759-abinit-gene-0.1, maker-scaffold04535-snap-gene-0.22, augustus_masked-scaffold00523-abinit-gene-0.8, g73814, augustus_masked-scaffold00245-abinit-gene-1.0, augustus_masked-scaffold12540-abinit-gene-0.1, g2948, maker-scaffold15219-snap-gene-0.8, g14513, g62619, snap_masked-scaffold07311-abinit-gene-0.7, g14623, g54824, g76841, maker-scaffold05253-snap-gene-0.15, g43716, maker-scaffold03831-snap-gene-0.18, g5445, g65778, g59713, augustus_masked-scaffold00167-abinit-gene-0.15, maker-scaffold05180-augustus-gene-0.9, augustus_masked-scaffold31394-abinit-gene-0.1,
maker-scaffold09246-snap-gene-0.9, augustus_masked-scaffold00618-abinit-gene-0.10, snap_masked-scaffold26412-abinit-gene-0.1, g39137, g44055, g45893, maker-scaffold00278-augustus-gene-0.36, g45366, g14551, g25416, g66873, g5771, g45699, g36592, g8297, g71843, g1566, maker-scaffold34511-snap-gene-0.3, maker-scaffold15433-augustus-gene-0.8, g31824, snap_masked-scaffold02234-abinit-gene-0.21, g37618, g53849, maker-scaffold01871-snap-gene-0.46, g3920,
g60505, g47960, g52271, g8426, g17992, augustus_masked-scaffold19923-abinit-gene-0.0, maker-scaffold08046-snap-gene-0.9, g34070, maker-scaffold09359-snap-gene-0.11, maker-scaffold00026-snap-gene-1.45, augustus_masked-scaffold10349-abinit-gene-0.2, g9372, g63586, maker-scaffold06796-snap-gene-0.15, g12958, g30402, g46504, g29554, g45284, augustus_masked-scaffold09469-abinit-gene-0.1, augustus_masked-scaffold15653-abinit-gene-0.0, augustus_masked-scaffold07547-abinit-gene-0.1, g2223, g47513, g63207,
g59645, g34115, g57640, maker-scaffold00023-augustus-gene-2.10, g40773, maker-scaffold03029-snap-gene-0.36, g31912, g58094, snap_masked-scaffold18548-abinit-gene-0.3, maker-scaffold01817-snap-gene-0.39, g57827, maker-scaffold03707-augustus-gene-0.14, g3743, maker-scaffold00345-augustus-gene-0.33, maker-scaffold14667-snap-gene-0.5, g51647, maker-scaffold13669-augustus-gene-0.4, g62940, g11890, g41913, g67509, g19798, maker-scaffold01088-augustus-gene-0.25, maker-scaffold10686-snap-gene-0.10, g37912,
augustus_masked-scaffold25107-abinit-gene-0.0, g390, g43164, maker-scaffold16632-snap-gene-0.7, maker-scaffold01487-augustus-gene-0.23, g22464, g61492, g77337, augustus_masked-scaffold01489-abinit-gene-0.1, g3422, augustus_masked-scaffold00694-abinit-gene-0.9, g33777, g24046, maker-scaffold04019-augustus-gene-0.16, g19674, g56607, g36379, g4073, g33768, g63391, g63805, g52904, g29656, maker-scaffold00050-snap-gene-1.60, augustus_masked-scaffold18630-abinit-gene-0.0,
g9089, g10133, augustus_masked-scaffold09474-abinit-gene-0.0, g66807, maker-scaffold02555-augustus-gene-0.24, g12327, g41041, g43007, g63444, g41962, g43965, g23313, g42218, g46792, g53185, g63995, g66945, g47232, g52295, g68372, g72562, g835, maker-scaffold05517-snap-gene-0.17, maker-scaffold01222-snap-gene-0.45, g50151,
maker-scaffold02707-snap-gene-0.30, maker-scaffold14142-augustus-gene-0.6, maker-scaffold02259-augustus-gene-0.17, g18419, g53115, g58798, maker-scaffold03646-augustus-gene-0.17, g36934, g67737, g42020, g4950, g20317, g67206, g5990, g44475, maker-scaffold01601-snap-gene-0.37, maker-scaffold03533-snap-gene-0.17, g62353, augustus_masked-scaffold00602-abinit-gene-0.15, g9639, g13348, augustus_masked-scaffold01963-abinit-gene-0.12, g49464, g14528, maker-scaffold12445-snap-gene-0.11,
g16312, g17187, g11674, g16294, maker-scaffold12182-snap-gene-0.7, maker-scaffold00468-snap-gene-0.40, g11302, maker-scaffold00059-snap-gene-1.45, maker-scaffold22384-snap-gene-0.5, g69514, g40475, g39664, g3338, maker-scaffold34918-snap-gene-0.2, maker-scaffold13814-snap-gene-0.3, g63533, g41276, maker-scaffold00570-snap-gene-1.11, g26581, g56696, augustus_masked-scaffold06329-abinit-gene-0.2, g15006, g38574, g5661, g42402
